Organism: Coffea canephora
Source: MapMan bin assignment (PLAZA 5.0)

Protein kinase (1):
Cc10_g08230

Calcium-dependent regulatory protein (1):
Cc08_g10540

MapMan bin: External stimuli response > salinity > SOS (Salt Overly Sensitive) signalling pathway > SOS3-SOS2 signalling
Identifier: 26.6.1.1
Parent bin: External stimuli response > salinity > SOS (Salt Overly Sensitive) signalling pathway
Child terms with annotated genes: External stimuli response > salinity > SOS (Salt Overly Sensitive) signalling pathway > SOS3-SOS2 signalling > protein kinase (SOS2) (1); External stimuli response > salinity > SOS (Salt Overly Sensitive) signalling pathway > SOS3-SOS2 signalling > calcium-dependent regulatory protein (SCaBP8/CBL10) (1)
